Organism: Pseudogemmobacter humi. Proteins placed by automatic annotation (unreviewed entries).

Sub-pathway: GMP from XMP (L-Gln route)
Step 1 of 1: GMP synthase (glutamine-hydrolyzing) (EC 6.3.5.2). Genes: guaA_3 (XINFAN_03610, A0A3P5XE49)
  XMP + L-glutamine + ATP + H2O = GMP + L-glutamate + AMP + diphosphate + 2 H(+) [RHEA:11680]

Pathway: GMP biosynthesis (purine metabolism) in Pseudogemmobacter humi.
